MapMan bin: RNA processing > organelle machinery > RNA modification > C-to-U RNA editing > PPR-type RNA editing factor activities > RNA editing factor (REME2/PGL1)
Species: Populus trichocarpa
Database: MapMan bin assignment (PLAZA 5.0)
Identifier: 16.11.3.3.4.24
Parent bin: RNA processing > organelle machinery > RNA modification > C-to-U RNA editing > PPR-type RNA editing factor activities

Genes assigned to this bin (1):
- LOC18101836 (pentatricopeptide repeat-containing protein At4g15720)
